Organism: Brachypodium distachyon
Source: MapMan bin assignment (PLAZA 5.0)

Genes assigned to this bin (1):
- LOC100841090 (anthocyanidin 3-O-glucosyltransferase)

MapMan bin: Secondary metabolism > phenolics > flavonoid biosynthesis > flavonol glycosides > flavonol-3-O-rhamnosyltransferase
Identifier: 9.2.2.7.2
Parent bin: Secondary metabolism > phenolics > flavonoid biosynthesis > flavonol glycosides
